# Methane metabolism - Sulfuricella denitrificans
KEGG pathway sdr00680
Organism: Sulfuricella denitrificans (Prokaryotes > Bacteria > Betaproteobacteria > Sulfuricella)
The steps and any description are KEGG's general ones. This genome's genes are matched to them by orthology.
Class: Metabolism > Energy metabolism

Methane is metabolized principally by methanotrophs and methanogens in the global carbon cycle. Methanotrophs consume methane as the only source of carbon, while methanogens produce methane as a metabolic byproduct. Methylotrophs, which are microorganisms that can obtain energy for growth by oxidizing one-carbon compounds, such as methanol and methane, are situated between methanotrophs and methanogens. Methanogens can obtain energy for growth by converting a limited number of substrates to methane under anaerobic conditions. Three types of methanogenic pathways are known: CO2 to methane, methanol to methane, and acetate to methane. Methanogens use 2-mercaptoethanesulfonate (CoM; coenzyme M) as the terminal methyl carrier in methanogenesis and have four enzymes for CoM biosynthesis. Coenzyme B-Coenzyme M heterodisulfide reductase (Hdr), requiring for the final reaction steps of methanogenic pathway, is divided into two types: cytoplasmic HdrABC in most methanogens and membrane-bound HdrED in Methanosarcina species. In methanotrophs and methyltrophs methane is oxidized to form formaldehyde, which is at the diverging point for further oxidation to CO2 for energy source and assimilation for biosynthesis. There are three pathways that convert formaldehyde to C2 or C3 compounds: serine pathway, ribulose monophosphate pathway, and xylulose monophosphate pathway. The first two pathways are found in prokaryotes and the third is found in yeast. As a special case of methylotrophs, various amines can be used as carbon sources in trimethylamine metabolism.

## Formaldehyde assimilation, serine pathway (module M00346, partly present)
(1) Glycine => L-Serine. 5,10-Methylenetetrahydrofolate + Glycine + H2O <=> Tetrahydrofolate + L-Serine (R00945, EC 2.1.2.1). Catalysed by glycine hydroxymethyltransferase: glyA (SCD_n00837).
(2) L-Serine => Hydroxypyruvate. L-Serine + Glyoxylate <=> Hydroxypyruvate + Glycine (R00588, EC 2.6.1.45). Catalysed by alanine-glyoxylate transaminase / serine-glyoxylate transaminase / serine-pyruvate transaminase: SCD_n01140.
(3) Hydroxypyruvate => D-Glycerate. D-Glycerate + NAD+ <=> Hydroxypyruvate + NADH + H+ (R01388, EC 1.1.1.29). Catalysed by glycerate dehydrogenase: SCD_n00323.
(4) D-Glycerate => 2-Phospho-D-glycerate. Reaction R08572. No gene is listed for this step.
(5) 2-Phospho-D-glycerate <=> Phosphoenolpyruvate. 2-Phospho-D-glycerate <=> Phosphoenolpyruvate + H2O (R00658, EC 4.2.1.11). Catalysed by enolase 1/2/3: eno (SCD_n01610).
(6) Phosphoenolpyruvate => Oxaloacetate. Orthophosphate + Oxaloacetate <=> H2O + Phosphoenolpyruvate + CO2 (R00345, EC 4.1.1.31). Catalysed by phosphoenolpyruvate carboxylase: SCD_n02039.
(7) Oxaloacetate => (S)-Malate. Reaction R00342. No gene is listed for this step.
(8) (S)-Malate => L-Malyl-CoA. Reaction R01256. No gene is listed for this step.
(9) L-Malyl-CoA => Glyoxylate. Reaction R00473. No gene is listed for this step.
(10) Glyoxylate => Glycine. Reaction R00588 (SCD_n01140), as in step 2 of module M00346.

## Serine biosynthesis, glycerate-3P => serine (module M00020, partly present)
(1) 3-Phospho-D-glycerate => 3-Phosphonooxypyruvate. Reaction R01513. No gene is listed for this step.
(2) 3-Phosphonooxypyruvate => O-Phospho-L-serine. O-Phospho-L-serine + 2-Oxoglutarate <=> 3-Phosphonooxypyruvate + L-Glutamate (R04173, EC 2.6.1.52). Catalysed by phosphoserine aminotransferase: SCD_n01027.
(3) O-Phospho-L-serine => L-Serine. O-Phospho-L-serine + H2O <=> L-Serine + Orthophosphate (R00582, EC 3.1.3.3). Catalysed by phosphoserine phosphatase: SCD_n01693; phosphoserine / homoserine phosphotransferase: SCD_n02145.

## Formaldehyde assimilation, ribulose monophosphate pathway (module M00345, partly present)
(1) D-Ribulose 5-phosphate + Formaldehyde => D-arabino-Hex-3-ulose 6-phosphate. Reaction R05338. No gene is listed for this step.
(2) D-arabino-Hex-3-ulose 6-phosphate => D-Fructose 6-phosphate. Reaction R05339. No gene is listed for this step.
(3) D-Fructose 6-phosphate => D-Fructose 1,6-bisphosphate. ATP + D-Fructose 6-phosphate <=> ADP + D-Fructose 1,6-bisphosphate (R00756, EC 2.7.1.11). Catalysed by ATP-dependent phosphofructokinase / diphosphate-dependent phosphofructokinase: SCD_n02853, SCD_n01888.
(4) D-Fructose 1,6-bisphosphate <=> D-Glyceraldehyde 3-phosphate. D-Fructose 1,6-bisphosphate <=> Glycerone phosphate + D-Glyceraldehyde 3-phosphate (R01068, EC 4.1.2.13). Catalysed by fructose-bisphosphate aldolase, class II: SCD_n02038, fbaA-2 (SCD_n02848); fructose-bisphosphate aldolase, class I: fbaB (SCD_n00988).

## Further reactions
Coenzyme M 7-mercaptoheptanoylthreonine-phosphate heterodisulfide => Coenzyme B + Coenzyme M. Coenzyme B + Coenzyme M + 2 Oxidized ferredoxin <=> Coenzyme M 7-mercaptoheptanoylthreonine-phosphate heterodisulfide + 2 Reduced ferredoxin + 2 H+ (R11931, EC 1.8.7.3). Catalysed by heterodisulfide reductase subunit B2: hdrB (SCD_n01881); heterodisulfide reductase subunit C2: hdrC (SCD_n01882).
Coenzyme M 7-mercaptoheptanoylthreonine-phosphate heterodisulfide => Coenzyme B + Coenzyme M. Coenzyme B + Coenzyme M + 2 Coenzyme F420 + 2 Reduced ferredoxin + 2 H+ <=> Coenzyme M 7-mercaptoheptanoylthreonine-phosphate heterodisulfide + 2 Reduced coenzyme F420 + 2 Oxidized ferredoxin (R11928, EC 1.8.98.4). Catalysed by heterodisulfide reductase subunit B2: hdrB; heterodisulfide reductase subunit C2: hdrC.
Coenzyme M 7-mercaptoheptanoylthreonine-phosphate heterodisulfide => Coenzyme B + Coenzyme M. Coenzyme B + Coenzyme M + 2 Reduced ferredoxin + 2 H+ <=> Coenzyme M 7-mercaptoheptanoylthreonine-phosphate heterodisulfide + 2 Oxidized ferredoxin + 2 Hydrogen (R11943, EC 1.8.98.5). Catalysed by heterodisulfide reductase subunit B2: hdrB; heterodisulfide reductase subunit C2: hdrC.
Coenzyme M 7-mercaptoheptanoylthreonine-phosphate heterodisulfide => Coenzyme B + Coenzyme M. Coenzyme B + Coenzyme M + 2 Reduced ferredoxin + 2 CO2 + 2 H+ <=> Coenzyme M 7-mercaptoheptanoylthreonine-phosphate heterodisulfide + 2 Oxidized ferredoxin + 2 Formate (R11944, EC 1.8.98.6). Catalysed by heterodisulfide reductase subunit B2: hdrB; heterodisulfide reductase subunit C2: hdrC.
Acetate <=> Acetyl phosphate. ATP + Acetate <=> ADP + Acetyl phosphate (R00315, EC 2.7.2.1). Catalysed by acetate kinase: SCD_n00705.
Acetate <=> Acetyl-CoA. ATP + Acetate + CoA <=> AMP + Diphosphate + Acetyl-CoA (R00235, EC 6.2.1.1). Catalysed by acetyl-CoA synthetase: acs (SCD_n01957).
L-Serine => 5,10-Methylenetetrahydromethanopterin. L-Serine + 5,6,7,8-Tetrahydromethanopterin <=> 5,10-Methylenetetrahydromethanopterin + Glycine + H2O (R09099, EC 2.1.2.1). Catalysed by glycine hydroxymethyltransferase: glyA.
2-Phospho-D-glycerate <=> 3-Phospho-D-glycerate (R01518, EC 5.4.2.12). Catalysed by 2,3-bisphosphoglycerate-independent phosphoglycerate mutase: SCD_n02698.
S-(Hydroxymethyl)glutathione => S-Formylglutathione. S-(Hydroxymethyl)glutathione + NAD+ <=> S-Formylglutathione + NADH + H+ (R06983, EC 1.1.1.284). Catalysed by S-(hydroxymethyl)glutathione dehydrogenase / alcohol dehydrogenase: SCD_n02236.
S-Formylglutathione => Formate. S-Formylglutathione + H2O <=> Formate + Glutathione (R00527, EC 3.1.2.12). Catalysed by S-formylglutathione hydrolase: SCD_n02237.
